MapMan bin: Redox homeostasis > thiol-based redox regulation > peroxiredoxin activities > typical 2-Cys peroxiredoxin (2-CysPrx)
Species: Lolium perenne
Database: MapMan bin assignment (PLAZA 5.0)
Identifier: 10.4.2.1
Parent bin: Redox homeostasis > thiol-based redox regulation > peroxiredoxin activities

Genes assigned to this bin (2):
- V3.Lp_chr6_0G10638
- V3.Lp_chr2_0G16522
